One subsystem of EMBL GEMs Bacillus badius SGD V 25, a genome-scale metabolic model of Bacillus badius SGD V 25: 81 reactions and 62 genes.
The model file names no subsystems; reactions are grouped by the subsystem or pathway that their identifiers have in BiGG, VMH, KEGG or MetaCyc, so a group may be only a fragment of its pathway.

- (S)-Propane-1,2-diol [extracellular space] <=> (S)-Propane-1,2-diol [cytosol]. S-Propane-1,2-diol facilitated transport, no gene assigned.
- H+ + L-Lactaldehyde + NADH <=> (S)-Propane-1,2-diol + NAD+ in the cytosol. Lacaldehyde reductase (S-propane-1,2-diol forming) (EC 1.1.1.77), encoded by B1A98_RS06590 [WP_063384792_1] or B1A98_RS11965 [WP_063386073_1].
- Methanol + NAD+ <=> Formaldehyde + H+ + NADH in the cytosol. Alcohol dehydrogenase (methanol) (EC 1.1.1.244), encoded by B1A98_RS06415 [WP_041094687_1].
- D-Glyceraldehyde + H+ + NADH <=> Glycerol + NAD+ in the cytosol. Alcohol dehydrogenase (glycerol) (EC 1.1.1.72), encoded by B1A98_RS06590 [WP_063384792_1].
- Glycerol + NAD+ => Dihydroxyacetone + H+ + NADH in the cytosol. Glycerol dehydrogenase (EC 1.1.1.6), encoded by B1A98_RS15400 [WP_041098737_1].
- ATP + Glycerol => ADP + Glycerol 3-phosphate + H+ in the cytosol. Glycerol kinase (EC 2.7.1.30), encoded by glpK [WP_063383572_1].
- NAD+ + Butanol <=> Butanal + H+ + NADH in the cytosol. Alcohol dehydrogenase (butanol) (EC 1.1.1, 1.1.1.-), encoded by B1A98_RS06415 [WP_041094687_1] or B1A98_RS08015 [WP_063384589_1] or B1A98_RS06590 [WP_063384792_1].
- Butanal + H2O + NAD+ => Butyrate (n-C4:0) + 2 H+ + NADH in the cytosol. Aldehyde dehydrogenase (butanal, NAD), encoded by B1A98_RS02850 [WP_041100990_1].
- Acetyl-CoA + Butyrate (n-C4:0) => Acetate + Butanoyl-CoA in the cytosol. Acetyl-CoA:butyrate-CoA transferase (EC 2.8.3.8), encoded by (B1A98_RS13940 [WP_063383755_1] and B1A98_RS00530 [WP_063384215_1]) or (B1A98_RS00530 [WP_063384215_1] and B1A98_RS00525 [WP_063384216_1]).
- H2O + NADP+ + Propanal => 2 H+ + NADPH + Propionate (n-C3:0) in the cytosol. Aldehyde dehydrogenase (propanal, NADP), encoded by adh [WP_063384816_1].
- ADP + Propanoyl phosphate <=> ATP + Propionate (n-C3:0) in the cytosol. Propionate kinase (EC 2.7.2.15), encoded by B1A98_RS13665 [WP_063383721_1].
- N-Acetyl-D-mannosamine + ATP => N-Acetyl-D-mannosamine 6-phosphate + ADP + H+ in the cytosol. N-acetyl-D-mannosamine kinase (EC 2.7.1.60), encoded by hprK [WP_041094869_1].
- N-Acetyl-D-mannosamine 6-phosphate <=> N-Acetyl-D-glucosamine 6-phosphate in the cytosol. N-acetylmannosamine 6-phosphate epimerase (EC 5.1.3.9), no gene assigned.
- D Arabinose <=> D-Ribulose in the cytosol. L-fucose isomerase (EC 5.3.1.3), encoded by mutS [WP_063383566_1].
- L-Arabinose <=> L-Ribulose in the cytosol. L-arabinose isomerase (EC 5.3.1.4), no gene assigned.
- ATP + L-Ribulose => ADP + H+ + L-Ribulose 5-phosphate in the cytosol. L-ribulokinase (L-ribulose) (EC 2.7.1.16), no gene assigned.
- L-Ribulose 5-phosphate <=> D-Xylulose 5-phosphate in the cytosol. L-ribulose-phosphate 4-epimerase (EC 5.1.3.4), encoded by B1A98_RS00360 [WP_063384239_1].
- L-Arginine + H2O => L-Citrulline + Ammonium in the cytosol. Arginine deiminase (EC 3.5.3.6), encoded by B1A98_RS09895 [WP_063384989_1].
- H2O + Cyclic diguanosine monophosphate => H+ + 5-Phosphoguanylyl(3->5)guanosine in the cytosol. 3,5-cyclic-nucleotide phosphodiesterase, encoded by B1A98_RS19360 [WP_041114503_1] or B1A98_RS14870 [WP_063383983_1] or B1A98_RS08075 [WP_063384581_1] or B1A98_RS06620 [WP_063384787_1] or B1A98_RS09410 [WP_063385071_1] or B1A98_RS11075 [WP_063385967_1] or B1A98_RS11575 [WP_063386024_1] or B1A98_RS11940 [WP_063386069_1] or WP_082821741.1 or WP_082821851.1.
- 2,4-Dihydroxyhept-2-enedioate => Pyruvate + Succinic semialdehyde in the cytosol. 2,4-dihydroxyhept-2-ene-1,7-dioic acid aldolase (EC 4.1.2.52), no gene assigned.
- Methylisocitrate <=> Pyruvate + Succinate in the cytosol. Methylisocitrate lyase (EC 4.1.3.30), no gene assigned.
- Succinyl-CoA + 3-Methylbutanoic acid <=> Succinate + Isovaleryl-CoA in the cytosol. 3-oxoacid CoA-transferase (Succinyl-CoA: 3-methylbutanoate), encoded by B1A98_RS09480 [WP_063385058_1].
- 4-Methyl-2-oxopentanoate + CoA + Ferredoxin (oxidized form 4:2) <=> CO2 + H+ + Isovaleryl-CoA + Ferredoxin (reduced form 4:2) in the cytosol. 4-methyl-2-oxopentaoate dehydrogenase (ferredoxin), no gene assigned.
- 2-Oxobutanoate + CoA + Ferredoxin (oxidized form 4:2) <=> CO2 + H+ + Propanoyl-CoA + Ferredoxin (reduced form 4:2) in the cytosol. Pyruvate synthase, no gene assigned.
- 3-Methyl-2-oxobutanoate + CoA + Ferredoxin (oxidized form 4:2) <=> CO2 + H+ + Isobutyryl-CoA + Ferredoxin (reduced form 4:2) in the cytosol. 3-methyl-2-oxobutanoate dehydrogenase (ferredoxin), no gene assigned.
- (S)-3-Methyl-2-oxopentanoate + CoA + Ferredoxin (oxidized form 4:2) <=> CO2 + H+ + 2-Methylbutanoyl-CoA + Ferredoxin (reduced form 4:2) in the cytosol. 3-methyl-2-oxopentanoate dehydrogenase (ferredoxin), no gene assigned.
- H2O + Oxaloacetate + Propanoyl-CoA => 2-Methylcitrate + CoA + H+ in the cytosol. 2-methylcitrate synthase (EC 2.3.3.5), no gene assigned.
- 2-Methylcitrate => Cis-2-Methylaconitate + H2O in the cytosol. 2-methylcitrate dehydratase (EC 4.2.1.79), no gene assigned.
- Cis-2-Methylaconitate + H2O <=> Methylisocitrate in the cytosol. 2-methylisocitrate dehydratase (EC 4.2.1.99), encoded by B1A98_RS16410 [WP_063384093_1].
- Propanoyl-CoA + Succinate => Propionate (n-C3:0) + Succinyl-CoA in the cytosol. Propanoyl-CoA: succinate CoA-transferase (EC 2.8.3.1), encoded by B1A98_RS08925 [WP_063384461_1].
- Succinyl-CoA => (S)-Methylmalonyl-CoA in the cytosol. Methylmalonyl-CoA mutase, encoded by scpA [WP_063385601_1].
- H+ + (S)-Methylmalonyl-CoA => CO2 + Propanoyl-CoA in the cytosol. Methylmalonyl-CoA decarboxylase (EC 4.1.1.9), no gene assigned.
- Phosphate + Propanoyl-CoA => CoA + Propanoyl phosphate in the cytosol. Phosphate acetyltransferase (EC 2.3.1.8), encoded by pta [WP_063384476_1].
- (R)-Methylmalonyl-CoA <=> (S)-Methylmalonyl-CoA in the cytosol. Methylmalonyl-CoA epimerase (EC 5.1.99.1), encoded by B1A98_RS10425 [WP_063384912_1] or mce [WP_087903739_1].
- Succinyl-CoA => (R)-Methylmalonyl-CoA in the cytosol. Methylmalonyl-CoA mutase (EC 5.4.99.2), encoded by scpA [WP_063385601_1] or (B1A98_RS04590 [WP_063385600_1] and scpA [WP_063385601_1]).
- ATP + Deoxyribose => 2-Deoxy-D-ribose 5-phosphate + ADP + H+ in the cytosol. Deoxyribokinase (EC 2.7.1.15), encoded by rbsK [WP_063386123_1].
- 2-Deoxy-D-ribose 5-phosphate => Acetaldehyde + Glyceraldehyde 3-phosphate in the cytosol. Deoxyribose-phosphate aldolase (EC 4.1.2.4), encoded by deoC [WP_082821796_1].
- Acetaldehyde + H2O + NAD+ => Acetate + 2 H+ + NADH in the cytosol. Aldehyde dehydrogenase (acetaldehyde, NAD) (EC 1.2.1.5), encoded by B1A98_RS02850 [WP_041100990_1] or B1A98_RS00380 [WP_063384236_1] or B1A98_RS06585 [WP_063384793_1] or adh [WP_063384816_1] or B1A98_RS11245 [WP_063385991_1] or B1A98_RS11965 [WP_063386073_1] or (B1A98_RS07565 [WP_063384658_1] and B1A98_RS11965 [WP_063386073_1]).
- Acetaldehyde + H2O + NADP+ => Acetate + 2 H+ + NADPH in the cytosol. Aldehyde dehydrogenase (acetaldehyde, NADP) (EC 1.2.1.5), encoded by B1A98_RS07565 [WP_063384658_1] or adh [WP_063384816_1].
- D-Tagatose 1,6-biphosphate <=> Dihydroxyacetone phosphate + Glyceraldehyde 3-phosphate in the cytosol. Tagatose-bisphosphate aldolase (EC 4.1.2.40), no gene assigned.
- 2-Deoxy-D-ribose 1-phosphate <=> 2-Deoxy-D-ribose 5-phosphate in the cytosol. Phosphopentomutase 2 (deoxyribose) (EC 5.4.2.7), encoded by deoB [WP_063385618_1].
- H2O + Sucrose 6-phosphate => D-Fructose + D-Glucose 6-phosphate in the cytosol. Beta-fructofuranosidase (EC 3.2.1.26), encoded by B1A98_RS14205 [WP_063386203_1].
- ATP + D-Fructose => ADP + D-Fructose 6-phosphate + H+ in the cytosol. Hexokinase (D-fructose:ATP) (EC 2.7.1.4), encoded by B1A98_RS16340 [WP_063383845_1].
- D-Mannose 6-phosphate <=> D-Fructose 6-phosphate in the cytosol. Mannose-6-phosphate isomerase (EC 5.3.1.8), encoded by B1A98_RS14830 [WP_041114249_1].
- D-Glucose <=> D-Fructose in the cytosol. Xylose isomerase (EC 5.3.1.5), no gene assigned.
- D-Glucose 1-phosphate <=> D-Glucose 6-phosphate in the cytosol. Phosphoglucomutase (EC 5.4.2.5), encoded by glmM [WP_063385898_1].
- D-Glucosamine 6-phosphate + H2O => D-Fructose 6-phosphate + Ammonium in the cytosol. Glucosamine-6-phosphate deaminase (EC 3.5.99.6), encoded by nagB [WP_063384815_1].
- H2O + Melibiose => D-Galactose + D-Glucose in the cytosol. A-galactosidase (melibiose) (EC 3.2.1.22), encoded by B1A98_RS12730 [WP_063383914_1].
- ATP + D-Galactose <=> ADP + Alpha-D-Galactose 1-phosphate + H+ in the cytosol. Galactokinase (EC 2.7.1.6), encoded by csaB [WP_063384530_1].
- Galactitol 1-phosphate + NAD+ <=> H+ + NADH + D-Tagatose 6-phosphate in the cytosol. Galactitol-1-phosphate dehydrogenase (EC 1.1.1.251, 1.1.1.), no gene assigned.
- ATP + D-Tagatose 6-phosphate => ADP + H+ + D-Tagatose 1,6-biphosphate in the cytosol. Phosphofructokinase (EC 2.7.1.56), encoded by pfkA [WP_041097751_1].
- H+ + Hydroxypyruvate + NADH => (R)-Glycerate + NAD+ in the cytosol. Hydroxypyruvate reductase (NADH) (EC 1.1.1.81), encoded by B1A98_RS15960 [WP_063385253_1].
- H+ + Hydroxypyruvate + NADPH => (R)-Glycerate + NADP+ in the cytosol. Hydroxypyruvate reductase (NADPH) (EC 1.1.1.81), encoded by B1A98_RS15960 [WP_063385253_1].
- H2O + Lactose => D-Galactose + D-Glucose in the periplasm. B-galactosidase (EC 3.2.1.23), no gene assigned.
- H2O + L-Lactaldehyde + NAD+ => 2 H+ + L-Lactate + NADH in the cytosol. Lactaldehyde dehydrogenase (EC 1.2.1.22), encoded by B1A98_RS02850 [WP_041100990_1] or B1A98_RS08015 [WP_063384589_1] or adh [WP_063384816_1].
- D-Malate + NAD+ => CO2 + NADH + Pyruvate in the cytosol. Malate decarboxylating oxidoreductase (decarboxylating) (EC 1.1.1.83), encoded by B1A98_RS15670 [WP_063385208_1].
- ATP + CoA + Phenylacetic acid => AMP + Phenylacetyl-CoA + Diphosphate in the cytosol. Phenylacetate-CoA ligase (EC 6.2.1.30), encoded by paaK [WP_063384653_1] or B1A98_RS18320 [WP_082821782_1].
- H+ + NADPH + O2 + Phenylacetyl-CoA => H2O + NADP+ + Ring 1,2-epoxyphenylacetyl-CoA in the cytosol. Ring 1,2-phenylacetyl-CoA epoxidase (NADPH), no gene assigned.
- Ring 1,2-epoxyphenylacetyl-CoA <=> 2-oxepin-2(3H)-ylideneacetyl-CoA in the cytosol. Ring 1,2-epoxyphenylacetyl-CoA isomerase (oxepin-CoA forming), encoded by B1A98_RS07570 [WP_063384657_1].
- 2-oxepin-2(3H)-ylideneacetyl-CoA + 2 H2O + NADP+ => 3-oxo-5,6-dehydrosuberyl-CoA + 2 H+ + NADPH in the cytosol. Oxepin-CoA hydrolase/ 3-oxo-5,6-dehydrosuberyl-CoA semialdehyde dehydrogenase (NADP+), no gene assigned.
- 3-oxo-5,6-dehydrosuberyl-CoA + CoA => 2,3-dehydroadipyl-CoA + Acetyl-CoA in the cytosol. 3-oxo-5,6-dehydrosuberyl-CoA thiolase (EC 2.3.1.223), encoded by B1A98_RS07570 [WP_063384657_1] and B1A98_RS07555 [WP_063384659_1].
- 2,3-dehydroadipyl-CoA + H2O <=> (3S)-3-Hydroxyadipyl-CoA in the cytosol. 2,3-dehydroadipyl-CoA hydratase (EC 4.2.1.17), no gene assigned.
- (3S)-3-Hydroxyadipyl-CoA + NAD+ <=> H+ + NADH + 3-Oxoadipyl-CoA in the cytosol. 3-hydroxyadipyl-CoA dehydrogenase (NAD+) (EC 1.1.1.35), no gene assigned.
- Acetoacetate + Acetyl-CoA => Acetoacetyl-CoA + Acetate in the cytosol. Acetyl-CoA:acetoacetyl-CoA transferase (EC 2.8.3.8), encoded by B1A98_RS13940 [WP_063383755_1] and B1A98_RS00530 [WP_063384215_1].
- Acetyl-CoA + Hexanoate (n-C6:0) => Acetate + Hexanoyl-CoA (n-C6:0CoA) in the cytosol. Acetyl-CoA:hexanoate-CoA transferase (EC 2.8.3.8), encoded by (B1A98_RS13940 [WP_063383755_1] and B1A98_RS00530 [WP_063384215_1]) or (B1A98_RS00530 [WP_063384215_1] and B1A98_RS00525 [WP_063384216_1]).
- 2-Phosphoglycolate + H2O => Glycolate + Phosphate in the cytosol. Phosphoglycolate phosphatase (EC 3.1.3.18), encoded by B1A98_RS02865 [WP_041100998_1] or ppaX [WP_063384752_1] or B1A98_RS11285 [WP_063385998_1].
- D-Mannose 1-phosphate <=> D-Mannose 6-phosphate in the cytosol. Phosphomannomutase (EC 5.4.2.8), encoded by B1A98_RS14800 [WP_041114245_1].
- H2O + D-Mannose 6-phosphate => D-Mannose + Phosphate in the cytosol. Mannose 6-phosphate phosphatase, encoded by B1A98_RS15945 [WP_063385250_1].
- ATP + D-Mannose => ADP + H+ + D-Mannose 6-phosphate in the cytosol. Hexokinase (D-mannose:ATP) (EC 2.7.1.7), no gene assigned.
- Alpha-D-Ribose 1-phosphate <=> Alpha-D-Ribose 5-phosphate in the cytosol. Phosphopentomutase (EC 5.4.2, 5.4.2.2, 5.4.2.7), encoded by deoB [WP_063385618_1].
- ATP + D-Ribose => ADP + H+ + Alpha-D-Ribose 5-phosphate in the cytosol. Ribokinase (EC 2.7.1.15), encoded by rbsK [WP_063386123_1].
- H2O + Sucrose => D-Fructose + D-Glucose in the cytosol. Sucrose hydrolyzing enzyme (EC 3.2.1.48), encoded by B1A98_RS14205 [WP_063386203_1].
- UDPglucose <=> UDPgalactose in the cytosol. UDPglucose 4-epimerase (EC 5.1.3.2), encoded by B1A98_RS14855 [WP_041098425_1] or B1A98_RS08185 [WP_063384564_1].
- Maltose + Maltotetraose => D-Glucose + Maltopentaose in the cytosol. Amylomaltase (maltotetraose) (EC 2.4.1.25), no gene assigned.
- Maltose + Maltopentaose => D-Glucose + Maltohexaose in the cytosol. Amylomaltase (maltopentaose) (EC 2.4.1.25), no gene assigned.
- Maltose + Maltohexaose => D-Glucose + Maltoheptaose in the cytosol. Amylomaltase (maltohexaose) (EC 2.4.1.25), no gene assigned.
- H2O + Maltoheptaose => D-Glucose + Maltohexaose in the cytosol. Maltodextrin glucosidase (maltoheptaose) (EC 3.2.1.20), encoded by B1A98_RS12730 [WP_063383914_1].
- H2O + Maltohexaose => D-Glucose + Maltopentaose in the cytosol. Maltodextrin glucosidase (maltohexaose) (EC 3.2.1.20), encoded by B1A98_RS12730 [WP_063383914_1].
- H2O + Maltopentaose => D-Glucose + Maltotetraose in the cytosol. Maltodextrin glucosidase (maltopentaose) (EC 3.2.1.74), encoded by B1A98_RS12730 [WP_063383914_1].
- H2O + Maltotetraose => D-Glucose + Maltotriose in the cytosol. Maltodextrin glucosidase (maltotetraose), encoded by B1A98_RS12730 [WP_063383914_1].
- H2O + Maltotriose => D-Glucose + Maltose in the cytosol. Maltodextrin glucosidase (maltotriose) (EC 3.2.1.20), encoded by B1A98_RS12730 [WP_063383914_1].

Subsystem: Alternate Carbon Metabolism